Tetrahydrofolate interconversion in Halobellus limi

Class: One-carbon metabolism. Proteins placed by automatic annotation (unreviewed entries).

Member: glycine hydroxymethyltransferase (EC 2.1.2.1). Genes: glyA (SAMN04488133_0526, A0A1H5U9H8), glyA (SAMN04488133_3701, A0A1H6CTS9)
  (6R)-5,10-methylene-5,6,7,8-tetrahydrofolate + glycine + H2O = (6S)-5,6,7,8-tetrahydrofolate + L-serine [RHEA:15481]
Member: formate--tetrahydrofolate ligase (EC 6.3.4.3). Genes: fhs (SAMN04488133_3735, A0A1H6CUA3)
  (6S)-5,6,7,8-tetrahydrofolate + formate + ATP = (6R)-10-formyltetrahydrofolate + ADP + phosphate [RHEA:20221]
Member: methylenetetrahydrofolate dehydrogenase (NADP(+)) (EC 1.5.1.5); methenyltetrahydrofolate cyclohydrolase (EC 3.5.4.9). Genes: folD (SAMN04488133_0527, A0A1H5UBV5)
  (6R)-5,10-methylene-5,6,7,8-tetrahydrofolate + NADP(+) = (6R)-5,10-methenyltetrahydrofolate + NADPH [RHEA:22812]
  (6R)-5,10-methenyltetrahydrofolate + H2O = (6R)-10-formyltetrahydrofolate + H(+) [RHEA:23700]
Other members. Genes: SAMN04488133_2665 (A0A1H6B892), SAMN04488133_3702 (A0A1H6CS19)
